A KEGG organism pathway
Organism: Nocardia yunnanensis (Prokaryotes > Bacteria > Actinomycetota > Nocardia)
Genes are placed on KEGG's reference pathway by orthology. The organism may not use every step.

Genes
- D7D52_05705: quorum-sensing autoinducer synthase [K10915; EC 2.3.-.-]
- D7D52_35100: anthranilate synthase component I [K01657; EC 4.1.3.27]
- D7D52_05245: 3-deoxy-7-phosphoheptulonate synthase [K01626; EC 2.5.1.54]
- D7D52_18885: 3-deoxy-7-phosphoheptulonate synthase class II [K01626; EC 2.5.1.54]
- D7D52_16480: response regulator [K07667]
- D7D52_04900: glutamate decarboxylase [K01580; EC 4.1.1.15]
- D7D52_04905: amino acid permease [K20265]
- D7D52_05780: receptor [K01999]
- D7D52_22170: branched-chain amino acid ABC transporter substrate-binding protein [K01999]
- D7D52_05785: ABC transporter permease [K01997]
- D7D52_22175: branched-chain amino acid ABC transporter permease [K01997]
- D7D52_22180: branched-chain amino acid ABC transporter permease [K01998]
- D7D52_05790: ABC transporter ATP-binding protein [K01995]
- D7D52_05795: ABC transporter ATP-binding protein [K01996]
- D7D52_01025: long-chain fatty acid--CoA ligase [K01897; EC 6.2.1.3]
- D7D52_07855: long-chain fatty acid--CoA ligase [K01897; EC 6.2.1.3]
- D7D52_18260: acyl--CoA ligase [K01897; EC 6.2.1.3]
- D7D52_18725: long-chain fatty acid--CoA ligase [K01897; EC 6.2.1.3]
- D7D52_29920: long-chain fatty acid--CoA ligase [K01897; EC 6.2.1.3]
- D7D52_03785: Crp/Fnr family transcriptional regulator [K10914]
- D7D52_06865: GTP cyclohydrolase II [K01497; EC 3.5.4.25]
- D7D52_20135: GTP cyclohydrolase II [K01497; EC 3.5.4.25]
- D7D52_20140: GTP cyclohydrolase [K01497; EC 3.5.4.25]
- D7D52_13645: DMT family transporter [K09936]
- D7D52_03835: ABC transporter substrate-binding protein [K15580]
- D7D52_03840: ABC transporter permease [K15581]
- D7D52_03845: ABC transporter permease [K15582]
- D7D52_03850: ABC transporter ATP-binding protein [K10823]
- D7D52_00195: ABC transporter substrate-binding protein [K02035]
- D7D52_04995: peptide ABC transporter substrate-binding protein [K02035]
- D7D52_05000: peptide ABC transporter substrate-binding protein [K02035]
- D7D52_11345: peptide-binding protein [K02035]
- D7D52_28875: ABC transporter substrate-binding protein [K02035]
- D7D52_00190: ABC transporter permease [K02033]
- D7D52_05005: ABC transporter permease [K02033]
- D7D52_28880: ABC transporter permease [K02033]
- D7D52_00185: ABC transporter permease [K02034]
- D7D52_05010: ABC transporter permease [K02034]
- D7D52_28885: ABC transporter permease [K02034]
- D7D52_00180: ABC transporter ATP-binding protein [K02031]
- D7D52_05015: ABC transporter ATP-binding protein [K02031]
- D7D52_28890: ABC transporter ATP-binding protein [K02031]
- yidC (D7D52_13180): membrane protein insertase YidC [K03217]
- yidC (D7D52_35020): membrane protein insertase YidC [K03217]
- secE (D7D52_06690): preprotein translocase subunit SecE [K03073]
- secG (D7D52_12195): preprotein translocase subunit SecG [K03075]
- secY (D7D52_28160): preprotein translocase subunit SecY [K03076]
- yajC (D7D52_11330): preprotein translocase subunit YajC [K03210]
- secA (D7D52_00560): preprotein translocase subunit SecA [K03070; EC 7.4.2.8]
- ftsY (D7D52_16625): signal recognition particle-docking protein FtsY [K03110]
- D7D52_16650: signal recognition particle protein [K03106; EC 3.6.5.4]
- D7D52_02020: DUF756 domain-containing protein [K01114; EC 3.1.4.3]
- D7D52_10265: phospholipase C, phosphocholine-specific [K01114; EC 3.1.4.3]
- D7D52_15730: phospholipase [K01114; EC 3.1.4.3]
- D7D52_22280: phospholipase C [K01114; EC 3.1.4.3]

The pathway described above: Quorum sensing - Nocardia yunnanensis
KEGG pathway nyu02024
Class: Cellular Processes > Cellular community - prokaryotes

Quorum sensing (QS) is a regulatory system that allows bacteria to share information about cell density and adjust gene expression accordingly. All QS bacteria produce and release chemical signal molecules called autoinducers (AIs) that increase in concentration as a function of cell density. The most commonly studied AIs belong to one of the following three categories: acylated homoserine lactones, also referred to as AI-1, used by Gram-negative bacteria; peptide signals, used by Gram-positive bacteria; and AI-2, used by both Gram-negative and Gram-positive bacteria. QS can be divided into at least 4 steps: production of AIs by the bacterial cell; release of AIs, either actively or passively, into the surrounding environment; recognition of AIs by specific receptors; and leading to changes in gene regulation once they exceed a threshold concentration. The processes controlled by QS include virulence, competence, conjugation, antibiotic production, motility, sporulation, and biofilm formation.
